Organism: Culicoidibacter larvae. Proteins placed by automatic annotation (unreviewed entries).

Member: thymidylate synthase (EC 2.1.1.45). Genes: thyA (FEZ08_05475, A0A5R8QC53)
  dUMP + (6R)-5,10-methylene-5,6,7,8-tetrahydrofolate = 7,8-dihydrofolate + dTMP [RHEA:12104]

Pathway: dTTP biosynthesis (pyrimidine metabolism) in Culicoidibacter larvae.
